# Flavone and flavonol biosynthesis - Nicotiana attenuata (coyote tobacco)
KEGG pathway nau00944
Organism: Nicotiana attenuata (coyote tobacco) (Eukaryotes > Plants > Eudicots > Nightshade family)
Derived from the reference map by orthology, which does not show that the pathway is active here.
Class: Metabolism > Biosynthesis of other secondary metabolites

Flavones and flavonols (3-hydroxyflavones) are common flavonoids in the plant kingdom. They are synthesized as part of the flavonoid modification pathways in aglycone and glucoside forms.

## Reactions
Apigenin => Luteolin. Apigenin + [Reduced NADPH---hemoprotein reductase] + Oxygen <=> Luteolin + [Oxidized NADPH---hemoprotein reductase] + H2O (R06537, EC 1.14.14.81, 1.14.14.82). Catalysed by flavonoid 3'-monooxygenase: 109223789; flavonoid 3',5'-hydroxylase: 109209238.
Kaempferol => Quercetin. Kaempferol + [Reduced NADPH---hemoprotein reductase] + Oxygen <=> Quercetin + [Oxidized NADPH---hemoprotein reductase] + H2O (R06538, EC 1.14.14.81, 1.14.14.82). Catalysed by flavonoid 3'-monooxygenase: 109223789; flavonoid 3',5'-hydroxylase: 109209238.
Isoquercitrin => Rutin. Isoquercitrin + UDP-L-rhamnose <=> Rutin + UDP (R04900, EC 2.4.1.159). Catalysed by flavonol-3-O-glucoside L-rhamnosyltransferase: 109205250.
Quercetin => Myricetin. Quercetin + [Reduced NADPH---hemoprotein reductase] + Oxygen <=> Myricetin + [Oxidized NADPH---hemoprotein reductase] + H2O (R10258, EC 1.14.14.81). Catalysed by flavonoid 3',5'-hydroxylase: 109209238.
Kaempferol 3-O-glucoside => Kaempferol-3-O-rutinoside. Kaempferol 3-O-glucoside + UDP-L-rhamnose <=> Kaempferol-3-O-rutinoside + UDP (R12046, EC 2.4.1.159). Catalysed by flavonol-3-O-glucoside L-rhamnosyltransferase: 109205250.

## Compounds on the reference map, across all species
Quercetin; Quercetin 3-sulfate; Quercetin 3,3'-bissulfate; Quercetin 3,4'-bissulfate; 3,7-Di-O-methylquercetin; Vitexin; Acacetin; Apigenin; Luteolin; Isovitexin; Quercitrin; Luteolin 7-O-glucuronide; Quercetin 3,3',7-trissulfate; Quercetin 3,4',7-trissulfate; Luteolin 7-O-beta-D-glucoside; Vitexin 2''-O-beta-D-glucoside; Isovitexin 2''-O-beta-D-glucoside; Chrysoeriol; 3-O-Methylquercetin; 3,7,4'-Tri-O-methylquercetin; Apigenin 7-O-beta-D-glucoside; Apigenin 7-O-[beta-D-apiosyl-(1->2)-beta-D-glucoside]; Luteolin 7-O-[beta-D-glucuronosyl-(1->2)-beta-D-glucuronide]-4'-O-beta-D-glucuronide; Malonylapiin; Isoquercitrin; Rutin; Kaempferol; Kaempferide; Myricetin; Quercetin 3-(2G-xylosylrutinoside); Syringetin; Kaempferol 3-O-glucoside; Kaempferol-3-O-galactoside; Apigenin 7-O-neohesperidoside; Vitexin 2''-O-beta-L-rhamnoside; Isoswertisin 2''-rhamnoside; Scolymoside; Luteolin 7-O-[beta-D-glucuronosyl-(1->2)-beta-D-glucuronide]; Laricitrin; Kaempferol 3-O-beta-D-glucosyl-(1->2)-beta-D-glucoside; Kaempferol 3-sophorotrioside; Kaempferol 3-O-[6-(4-coumaroyl)-beta-D-glucosyl-(1->2)-beta-D-glucosyl-(1->2)-beta-D-glucoside]; Quercetin 3-O-[beta-D-xylosyl-(1->2)-beta-D-glucoside]; Quercetin 3-O-(6-O-malonyl-beta-D-glucoside); Quercetin 3-O-beta-D-glucosyl-(1->2)-beta-D-glucoside; Quercetin 3-sophorotrioside; Kaempferol 3-O-beta-D-glucosylgalactoside; Afzelin; Quercetin 3-O-rhamnoside 7-O-glucoside; Kaempferol-3-O-rutinoside; Kaempferol 3-O-rhamnoside-7-O-glucoside

## Related pathways
Flavonoid biosynthesis
